L-phenylalanine degradation in Macrostomum lignano

Class: Amino-acid degradation. Proteins placed by automatic annotation (unreviewed entries).

Sub-pathway: acetoacetate and fumarate from L-phenylalanine
Step 1 of 6: phenylalanine 4-monooxygenase (EC 1.14.16.1). Genes: A0A1I8GI44, A0A1I8GM86, A0A1I8JD20, BOX15_Mlig007410g3 (A0A267EKA8), BOX15_Mlig022443g3 (A0A267EKE7), BOX15_Mlig010485g3 (A0A267EZL1)
  (6R)-L-erythro-5,6,7,8-tetrahydrobiopterin + L-phenylalanine + O2 = (4aS,6R)-4a-hydroxy-L-erythro-5,6,7,8-tetrahydrobiopterin + L-tyrosine [RHEA:20273]
Step 2 of 6: tyrosine transaminase (EC 2.6.1.5); aromatic-amino-acid transaminase (EC 2.6.1.57). Genes: A0A1I8HPT6, BOX15_Mlig008639g1 (A0A267DST8)
  L-tyrosine + 2-oxoglutarate = 3-(4-hydroxyphenyl)pyruvate + L-glutamate [RHEA:15093]
Step 5 of 6: maleylacetoacetate isomerase (EC 5.2.1.2). Genes: A0A1I8H1Q2, A0A1I8JDC5
  4-maleylacetoacetate = 4-fumarylacetoacetate [RHEA:14817]
Step 6 of 6: fumarylacetoacetase (EC 3.7.1.2). Genes: BOX15_Mlig033367g2 (A0A267GRP9)
  4-fumarylacetoacetate + H2O = acetoacetate + fumarate + H(+) [RHEA:10244]

Not placed at a step:
Other members. Genes: A0A1I8FXS6, A0A1I8GF28, A0A1I8GTB9, BOX15_Mlig027976g5 (A0A267ERS6), BOX15_Mlig005914g2 (A0A267GX49)
